Organism: Ruegeria conchae. Proteins placed by automatic annotation (unreviewed entries).

Sub-pathway: N-formimidoyl-L-glutamate from L-histidine
Step 1 of 3: histidine ammonia-lyase (EC 4.3.1.3). Genes: hutH (CLV75_3451, A0A497YWP0)
  L-histidine = trans-urocanate + NH4(+) [RHEA:21232]
Step 2 of 3: urocanate hydratase (EC 4.2.1.49). Genes: hutU (CLV75_3453, A0A497Z0K6)
  4-imidazolone-5-propanoate = trans-urocanate + H2O [RHEA:13101]
Step 3 of 3: imidazolonepropionase (EC 3.5.2.7). Genes: hutI (CLV75_3450, A0A497YWP7)
  4-imidazolone-5-propanoate + H2O = N-formimidoyl-L-glutamate [RHEA:23660]

Pathway: L-histidine degradation into L-glutamate (amino-acid degradation) in Ruegeria conchae.
